EMBL GEMs Haemophilus paracuniculus CCUG 43573: Aromatic Compound degradation
Organism: Haemophilus paracuniculus CCUG 43573
5 reactions.
The model file names no subsystems; reactions are grouped by the subsystem or pathway that their identifiers have in BiGG, VMH, KEGG or MetaCyc, so a group may be only a fragment of its pathway.

reaction | equation | compartment | EC | gene rule | PMID
Benzylsuccinyl-CoA dehydrogenase | FADH2 + E-Phenylitaconyl-CoA => FAD + Benzylsuccinyl-CoA | cytosol | - | - | -
Benzylsuccinate CoA-transferase | Succinyl-CoA + Benzylsuccinate <=> Succinate + Benzylsuccinyl-CoA | cytosol | 2.8.3.15 | - | -
Benzylsuccinate synthase | Fumarate + Toluene <=> Benzylsuccinate | cytosol | 4.1.99.11 | - | -
Phenylitaconyl-CoA hydratase | H2O + E-Phenylitaconyl-CoA <=> (Hydroxymethylphenyl)succinyl-CoA | cytosol | 4.2.1.- | - | -
2-[hydroxy(phenyl)methyl]-succinyl-CoA dehydrogenase | NAD+ + (Hydroxymethylphenyl)succinyl-CoA <=> H+ + NADH + O-Succinylbenzoyl-CoA | cytosol | - | - | -